Organism: Sandarakinorhabdus fusca. Proteins placed by automatic annotation (unreviewed entries).

Sub-pathway: carbamoyl phosphate from L-arginine
Step 1 of 2: arginine deiminase (EC 3.5.3.6). Genes: arcA (F3168_04030, A0A7C9KVR6)
  L-arginine + H2O = L-citrulline + NH4(+) [RHEA:19597]

Pathway: L-arginine degradation via ADI pathway (amino-acid degradation) in Sandarakinorhabdus fusca.
